EMBL GEMs Caulobacter segnis ATCC 21756: Aromatic Acid Breakdown
Organism: Caulobacter segnis ATCC 21756
3 reactions and 4 genes.
The model file names no subsystems; reactions are grouped by the subsystem or pathway that their identifiers have in BiGG, VMH, KEGG or MetaCyc, so a group may be only a fragment of its pathway.

1. HPA permease
   H+ [periplasm] + 3 Hydroxyphenylacetic acid [periplasm] => H+ [cytosol] + 3 Hydroxyphenylacetic acid [cytosol]
   Genes: B7G68_RS16950 or B7G68_RS19135

2. HPA monooxygenase, EC 1.14.14.9
   H+ + Nicotinamide adenine dinucleotide - reduced + O2 + 3 Hydroxyphenylacetic acid => H2O + Nicotinamide adenine dinucleotide + 3-4-Dihydroxyphenylacetate  (cytosol)

3. Phenylacetic acid transport via outer membrane porin
   Phenylacetic acid [extracellular space] <=> Phenylacetic acid [periplasm]
   Genes: B7G68_RS08070 or B7G68_RS14325

Genes: B7G68_RS16950, B7G68_RS19135, B7G68_RS08070, B7G68_RS14325